GMP biosynthesis in Neomesorhizobium albiziae

Class: Purine metabolism. Proteins placed by automatic annotation (unreviewed entries).

Sub-pathway: GMP from XMP (L-Gln route)
Step 1 of 1: GMP synthase (glutamine-hydrolyzing) (EC 6.3.5.2). Genes: guaA (SAMN04488498_11638, A0A1I4D618)
  XMP + L-glutamine + ATP + H2O = GMP + L-glutamate + AMP + diphosphate + 2 H(+) [RHEA:11680]
